Organism: Torulaspora delbrueckii. Proteins placed by automatic annotation (unreviewed entries).

Sub-pathway: protoheme from protoporphyrin-IX
Step 1 of 1: protoporphyrin ferrochelatase (EC 4.98.1.1). Genes: TDEL0G04040 (TDEL_0G04040, G8ZY04)
  heme b + 2 H(+) = protoporphyrin IX + Fe(2+) [RHEA:22584]

Pathway: protoheme biosynthesis (porphyrin-containing compound metabolism) in Torulaspora delbrueckii.
